One subsystem of KBase model GCF_000219355.1, a genome-scale metabolic model of Candidatus Midichloria mitochondrii IricVA: 3 reactions and 2 genes.
The model file names no subsystems; reactions are grouped by the subsystem or pathway that their identifiers have in BiGG, VMH, KEGG or MetaCyc, so a group may be only a fragment of its pathway.

1. UDP-N-acetylmuramate:L-alanine ligase (ADP-forming), EC 6.3.2.8
   ATP + L-Alanine + UDP-MurNAc -> ADP + Phosphate + H+ + UDP-N-acetylmuramoyl-L-alanine  (cytosol)
   Genes: MIDI_RS04820

2. UDP-N-acetylmuramoyl-L-alanine:D-glutamate ligase(ADP-forming), EC 6.3.2.9
   ATP + D-Glutamate + UDP-N-acetylmuramoyl-L-alanine -> ADP + Phosphate + H+ + UDP-N-acetylmuramoyl-L-alanyl-D-glutamate  (cytosol)
   Genes: MIDI_RS02165

3. glutamate racemase, EC 5.1.1.3
   L-Glutamate -> D-Glutamate  (cytosol)

Subsystem: D-Glutamine and D-glutamate metabolism